Pathway: Ribosome - Helicobacter cholecystus
KEGG pathway hcl03010
Organism: Helicobacter cholecystus (Prokaryotes > Bacteria > Campylobacterota > Helicobacter)
Derived from the reference map by orthology, which does not show that the pathway is active here.
Class: Genetic Information Processing > Translation

Genes:
* rpsA (NCTC13205_01279): 30S ribosomal protein S1 [K02945]
* rpsB (NCTC13205_00766): 30S ribosomal protein S2 [K02967]
* rpsC (NCTC13205_01140): 30S ribosomal protein S3 [K02982]
* rpsD (NCTC13205_01235): 30S ribosomal protein S4 [K02986]
* rpsE (NCTC13205_01151): 30S ribosomal protein S5 [K02988]
* rpsF (NCTC13205_00969): 30S ribosomal protein S6 [K02990]
* rpsG (NCTC13205_00740): 30S ribosomal protein S7 [K02992]
* rpsH (NCTC13205_01148): 30S ribosomal protein S8 [K02994]
* rpsI (NCTC13205_00655): 30S ribosomal protein S9 [K02996]
* rpsJ (NCTC13205_01133): 30S ribosomal protein S10 [K02946]
* rpsK (NCTC13205_01234): 30S ribosomal protein S11 [K02948]
* rpsL (NCTC13205_00741): SSU ribosomal protein S12p (S23e) [K02950]
* rpsM (NCTC13205_01233): 30S ribosomal protein S13 [K02952]
* rpsZ (NCTC13205_01147): 30S ribosomal protein S14 [K02954]
* rpsO (NCTC13205_00176): 30S ribosomal protein S15 [K02956]
* rpsP (NCTC13205_00727): 30S ribosomal protein S16 [K02959]
* rpsQ (NCTC13205_01143): 30S ribosomal protein S17 [K02961]
* rpsR (NCTC13205_00971): 30S ribosomal protein S18 [K02963]
* rpsS (NCTC13205_01138): 30S ribosomal protein S19 [K02965]
* rpsT (NCTC13205_00410): 30S ribosomal protein S20 [K02968]
* rpsU (NCTC13205_01298): 30S ribosomal protein S21 [K02970]
* rplA (NCTC13205_00745): 50S ribosomal protein L1 [K02863]
* rplB (NCTC13205_01137): 50S ribosomal protein L2 [K02886]
* rplC (NCTC13205_01134): 50S ribosomal protein L3 [K02906]
* rplD (NCTC13205_01135): 50S ribosomal protein L4 [K02926]
* rplE (NCTC13205_01146): 50S ribosomal protein L5 [K02931]
* rplF (NCTC13205_01149): 50S ribosomal protein L6 [K02933]
* rplL (NCTC13205_00743): 50S ribosomal protein L7/L12 [K02935]
* rplI (NCTC13205_00323): 50S ribosomal protein L9 [K02939]
* rplJ (NCTC13205_00744): 50S ribosomal protein L10 [K02864]
* rplK (NCTC13205_00746): 50S ribosomal protein L11 [K02867]
* rplM (NCTC13205_00656): 50S ribosomal protein L13 [K02871]
* rplN (NCTC13205_01144): 50S ribosomal protein L14 [K02874]
* rplO (NCTC13205_01152): 50S ribosomal protein L15 [K02876]
* rplP (NCTC13205_01141): 50S ribosomal protein L16 [K02878]
* rplQ (NCTC13205_01237): 50S ribosomal protein L17 [K02879]
* rplR (NCTC13205_01150): 50S ribosomal protein L18 [K02881]
* rplS (NCTC13205_00723): 50S ribosomal protein L19 [K02884]
* rplT (NCTC13205_00398): 50S ribosomal protein L20 [K02887]
* rplU (NCTC13205_01349): 50S ribosomal protein L21 [K02888]
* rplV (NCTC13205_01139): 50S ribosomal protein L22 [K02890]
* rplW (NCTC13205_01136): 50S ribosomal protein L23 [K02892]
* rplX (NCTC13205_01145): 50S ribosomal protein L24 [K02895]
* rplY (NCTC13205_00028): 50S ribosomal protein L25 [K02897]
* rpmA (NCTC13205_01350): 50S ribosomal protein L27 [K02899]
* rpmB (NCTC13205_01313): 50S ribosomal protein L28 [K02902]
* rpmC (NCTC13205_01142): 50S ribosomal protein L29 [K02904]
* rpmE (NCTC13205_00455): 50S ribosomal protein L31 [K02909]
* rpmF (NCTC13205_01205): 50S ribosomal protein L32 [K02911]
* rpmH (NCTC13205_00046): 50S ribosomal protein L34 [K02914]
* rpmI (NCTC13205_00399): 50S ribosomal protein L35 [K02916]
* rpmJ (NCTC13205_01232): 50S ribosomal protein L36 [K02919]
* NCTC13205_00668: 16S ribosomal RNA [K01977]
* NCTC13205_00796: 16S ribosomal RNA [K01977]
* NCTC13205_00665: 23S ribosomal RNA [K01980]
* NCTC13205_00793: 23S ribosomal RNA [K01980]
* NCTC13205_00792: 5S ribosomal RNA [K01985]
* NCTC13205_00664: 5S ribosomal RNA [K01985]
